Organism: Megafenestra aurita. Proteins placed by automatic annotation (unreviewed entries).

Sub-pathway: glutaryl-CoA from L-lysine
Step 1 of 6: saccharopine dehydrogenase (NADP(+), L-lysine-forming) (EC 1.5.1.8); saccharopine dehydrogenase (NAD(+), L-glutamate-forming) (EC 1.5.1.9). Genes: EOG090X0141 (A0A4Y7NHW2)
  L-saccharopine + NADP(+) + H2O = L-lysine + 2-oxoglutarate + NADPH + H(+) [RHEA:19373]
  L-saccharopine + NAD(+) + H2O = (S)-2-amino-6-oxohexanoate + L-glutamate + NADH + H(+) [RHEA:24520]

Pathway: L-lysine degradation via saccharopine pathway (amino-acid degradation) in Megafenestra aurita.
